# RNA biosynthesis > DNA-dependent RNA polymerase (Pol) complexes > Pol I-V shared regulatory components > subunit 11

Organism: Durio zibethinus
Source: MapMan bin assignment (PLAZA 5.0)

Genes assigned to this bin (4):
Duzib133G0053, Duzib138G1764, Duzib150G0459, Duzib168G1059

Identifier: 15.1.6.9
Parent bin: RNA biosynthesis > DNA-dependent RNA polymerase (Pol) complexes > Pol I-V shared regulatory components
